Organism: Leptocoma aspasia. Proteins placed by automatic annotation (unreviewed entries).

Sub-pathway: L-cysteine from L-homocysteine and L-serine
Step 1 of 2: cystathionine beta-synthase (EC 4.2.1.22). Genes: Cbs_3 (LEPASP_R06798, A0A7L0UTK4)
  L-homocysteine + L-serine = L,L-cystathionine + H2O [RHEA:10112]

Not placed at a step:
Other members. Genes: Cth (LEPASP_R15154, A0A7L0VP63)

Pathway: L-cysteine biosynthesis (amino-acid biosynthesis) in Leptocoma aspasia.
